Organism: Cucumis sativus L.
Source: MapMan bin assignment (PLAZA 5.0)

Genes assigned to this bin (1):
- CsaV3_5G010730

MapMan bin: Protein biosynthesis > ribosome biogenesis > large ribosomal subunit (LSU) > LSU processome > pre-60S ribosomal subunit nuclear assembly > assembly factor (SMO4)
Identifier: 17.1.2.2.1.8
Parent bin: Protein biosynthesis > ribosome biogenesis > large ribosomal subunit (LSU) > LSU processome > pre-60S ribosomal subunit nuclear assembly
